KBase model GCF_001708485.1, a genome-scale metabolic model of Pseudomonas lurida: subsystems with one or two reactions
The model file names no subsystems; reactions are grouped by the subsystem or pathway that their identifiers have in BiGG, VMH, KEGG or MetaCyc, so a group may be only a fragment of its pathway.

Biosynthesis of siderophore group nonribosomal peptides
1. Isochorismate pyruvate-hydrolase (rxn02177_c0), EC 3.3.2.1
   H2O + Isochorismate → Pyruvate + 2,3-Dihydroxy-2,3-dihydrobenzoate  (cytosol)
   Genes: A7318_RS14770 and A7318_RS12925 and A7318_RS23830 and A7318_RS18480

Cysteine Metabolism
1. Sulfate adenyltransferase (rxn09240_c0)
   H2O + ATP + GTP + Sulfate ⇌ Phosphate + PPi + GDP + H+ + APS  (cytosol)
   Genes: A7318_RS02720 and A7318_RS02725
2. O3-acetyl-L-serine:thiosulfate 2-amino-2-carboxyethyltransferase (reducing, L-cysteine-forming) (rxn05733_c0), EC 2.5.1.47, 2.5.1.49
   H2S2O3 + O-Acetyl-L-serine + trdrd → Acetate + H+ + Sulfite + L-Cysteine + trdox  (cytosol)
   Genes: A7318_RS06860 and A7318_RS19840

glycerol-3-phosphate to cytochrome bo oxidase electron transfer
1. sn-glycerol 3-phosphate:ubiquinone-8 oxidoreductase (rxn08556_c0), EC 1.1.5.3, 1.1.99.5
   Glycerol-3-phosphate + Ubiquinone-8 → Glycerone-phosphate + Ubiquinol-8  (cytosol)
   Genes: A7318_RS04970
2. anaerobic glycerol-3-phosphate dehydrogenase (rxn08558_c0), EC 1.1.5.3, 1.1.99.5
   Glycerol-3-phosphate + 2-Demethylmenaquinone 8 → Glycerone-phosphate + 2-Demethylmenaquinol 8  (cytosol)
   Genes: A7318_RS04970

superpathway of (Kdo)2-lipid A biosynthesis
1. D-arabinose-5-phosphate aldose-ketose-isomerase (rxn01117_c0), EC 5.3.1.13
   D-Arabinose5-phosphate ⇌ D-Ribulose5-phosphate  (cytosol)
   Genes: A7318_RS03810

(aminomethyl)phosphonate degradation
1. diphosphate phosphohydrolase (rxn00001_c0), EC 3.6.1.1
   H2O + PPi → 2 Phosphate + H+  (cytosol)
   Genes: A7318_RS24065

Tyrosine metabolism
1. rxn01203 (rxn01203_c0), EC 4.1.2.-
   2,4-Dihydroxyhept-2-enedioate → Pyruvate + 4-Oxobutanoate  (cytosol)
   Genes: A7318_RS11915

Methionine Metabolism
1. L-Serine hydro-lyase (adding homocysteine) (rxn00953_c0), EC 4.2.1.22
   L-Serine + Homocysteine ⇌ H2O + Cystathionine  (cytosol)
   Genes: A7318_RS12365

Lipid A-core biosynthesis (E. coli K-12)
1. heptosyltransferase I (LPS core synthesis) (rxn08710_c0), EC 2.4.-.-
   3 H+ + kdo2-lipid a + ADP-L-glycero-D-manno-heptose ⇌ ADP + heptosyl-kdo2-lipidA  (cytosol)
   Genes: A7318_RS01220
2. heptosyltransferase II (LPS core synthesis) (rxn08711_c0), EC 2.-.-.-
   ADP-L-glycero-D-manno-heptose + heptosyl-kdo2-lipidA ⇌ ADP + heptosyl-heptosyl-kdo2-lipidA  (cytosol)
   Genes: A7318_RS01225

Amino acids and related molecules
1. D-O-Phosphoserine phosphohydrolase (rxn02046_c0), EC 3.1.3.3
   H2O + D-O-Phosphoserine → Phosphate + D-Serine  (cytosol)
   Genes: A7318_RS06580

Polycyclic aromatic hydrocarbon degradation
1. 1-hydroxy-2-naphthoate,NADH:oxygen oxidoreductase (2-hydroxylating, decarboxylating) (rxn03906_c0), EC 1.14.13.1, 1.14.13.135
   NADH + O2 + 2 H+ + 1-Hydroxy-2-naphthoate → H2O + NAD + CO2 + 1,2-Naphthalenediol  (cytosol)
   Genes: A7318_RS13850 and A7318_RS11835

Purine and Pyrimidine Biosynthesis
1. dihydroorotic acid (menaquinone-8) (rxn08336_c0), EC 1.3.3.1
   S-Dihydroorotate + Menaquinone 8 → Orotate + Menaquinol 8  (cytosol)
   Genes: A7318_RS19735

Methane metabolism
1. D-Fructose-1,6-bisphosphate 1-phosphohydrolase (rxn00549_c0), EC 3.1.3.11
   H2O + D-fructose-1,6-bisphosphate → Phosphate + D-fructose-6-phosphate  (cytosol)
   Genes: A7318_RS01055
2. D-fructose-1,6-bisphosphate D-glyceraldehyde-3-phosphate-lyase (glycerone-phosphate-forming) (rxn00786_c0), EC 4.1.2.13
   D-fructose-1,6-bisphosphate ⇌ Glycerone-phosphate + Glyceraldehyde3-phosphate  (cytosol)
   Genes: A7318_RS25230

Cyanoamino acid metabolism
1. (5-Glutamyl)-peptide:amino-acid 5-glutamyltransferase (rxn02791_c0), EC 2.3.2.2
   L-Glutamate + L-3-Cyanoalanine ⇌ H2O + gamma-Glutamyl-beta-cyanoalanine  (cytosol)
   Genes: A7318_RS11805 and A7318_RS03015

Vitamin B12 metabolism
1. Precorrin 3A + Oxygen <=> Precorrin 3B (rxn11545_c0)
   0.5 O2 + H+ + Precorrin 3A ⇌ Precorrin 3B  (cytosol)
   Genes: A7318_RS02040

Phosphonate and phosphinate metabolism
1. (2-Aminoethyl)phosphonate:pyruvate aminotransferase (rxn02900_c0), EC 2.6.1.37
   Pyruvate + Ciliatine ⇌ L-Alanine + Phosphonoacetaldehyde  (cytosol)
   Genes: A7318_RS16705
2. 2-Phosphonoacetaldehyde phosphonohydrolase (rxn00537_c0), EC 3.11.1.1
   H2O + Phosphonoacetaldehyde → Phosphate + H+ + Acetaldehyde  (cytosol)
   Genes: A7318_RS16700

glycerol degradation I
1. glycerol transport in/out via diffusion reversible (rxn05581_c0)
   Glycerol [cytosol] ⇌ Glycerol [extracellular space]
   Genes: A7318_RS04985

Butirosin and neomycin biosynthesis
1. FMNH2:NAD+ oxidoreductase (rxn03974_c0), EC 1.5.1.-, 1.5.1.29, 1.5.1.39
   NADH + FMN + 2 H+ → NAD + FMNH2  (cytosol)
   Genes: A7318_RS08690 and A7318_RS25985

catechol degradation to beta-ketoadipate
1. 2,5-Dihydro-5-oxofuran-2-acetate lyase (decyclizing) (rxn02782_c0), EC 5.5.1.1
   Muconolactone ⇌ H+ + cis,cis-Muconate  (cytosol)
   Genes: A7318_RS21390
2. 5-oxo-2,5-dihydrofuran-2-acetate delta3-delat2-isomerase (rxn02971_c0), EC 5.3.3.4
   Muconolactone ⇌ 3-oxoadipate-enol-lactone  (cytosol)
   Genes: A7318_RS21395

superpathway of phospholipid biosynthesis I (bacteria)
1. acyl-CoA:sn-glycerol-3-phosphate 1-O-acyltransferase (rxn10204_c0), EC 2.3.1.15
   Glycerol-3-phosphate + strcoa → CoA + 1-octadecanoyl-sn-glycerol 3-phosphate  (cytosol)
   Genes: A7318_RS05495 or (A7318_RS24710 and A7318_RS20405)

Carbon fixation in photosynthetic organisms
1. Sedoheptulose 1,7-bisphosphate D-glyceraldehyde-3-phosphate-lyase (rxn01334_c0), EC 4.1.2.-, 4.1.2.13
   Sedoheptulose 1,7-bisphosphate ⇌ Glycerone-phosphate + D-Erythrose4-phosphate  (cytosol)
   Genes: A7318_RS25230
2. D-Fructose 6-phosphate:D-glyceraldehyde-3-phosphate glycolaldehyde transferase (rxn00785_c0), EC 2.2.1.1
   D-fructose-6-phosphate + Glyceraldehyde3-phosphate ⇌ D-Xylulose5-phosphate + D-Erythrose4-phosphate  (cytosol)
   Genes: (A7318_RS25255 and A7318_RS14140) or A7318_RS16290 or A7318_RS16285

Peptidoglycan Metabolism
1. Undecaprenyl-diphospho-N-acetylmuramoyl-(N-acetylglucosamine)- (rxn03406_c0), EC 6.3.1.2
   ATP + NH3 + Undecaprenyl-diphospho-N-acetylmuramoyl-(N-acetylglucosamine)-L-alanyl-D-glutamyl-L-lysyl-D-alanyl-D-alanine → ADP + Phosphate + H+ + Undecaprenyl-diphospho-N-acetylmuramoyl-(N-acetylglucosamine)-L-alanyl-D-glutaminyl-L-lysyl-D-alanyl-D-alanine  (cytosol)
   Genes: A7318_RS01020

Aminobenzoate degradation
1. Acylamide aminohydrolase (rxn03869_c0), EC 3.5.1.4
   H2O + Benzamide → NH3 + Benzoate  (cytosol)
   Genes: A7318_RS24765 and A7318_RS22070 and A7318_RS04835 and A7318_RS09715 and A7318_RS10495

Lipoic acid metabolism
1. ATP:lipoate adenylyltransferase (rxn07584_c0), EC 2.7.7.63
   ATP + Lipoate ⇌ PPi + Lipoyl-AMP  (cytosol)
   Genes: A7318_RS24555

superoxide radicals degradation
1. Superoxide:superoxide oxidoreductase (rxn00206_c0), EC 1.15.1.1
   2 H+ + 2 O2- → O2 + H2O2  (cytosol)
   Genes: A7318_RS03755 or A7318_RS21175

superpathway of chorismate metabolism
1. GTP 7,8-8,9-dihydrolase (rxn00299_c0), EC 3.5.4.16
   H2O + GTP → Formate + H+ + 7,8-Dihydroneopterin 3'-triphosphate  (cytosol)
   Genes: (A7318_RS21565 and A7318_RS10350 and A7318_RS18495) or A7318_RS27155
2. 1,4-dihydroxy-2-naphthoate octaprenyltransferase (rxn08333_c0), EC 2.5.1.74
   1-4-Dihydroxy-2-naphthoate + Farnesylfarnesylgeraniol → CO2 + PPi + 2-Demethylmenaquinol 8  (cytosol)

choline-O-sulfate degradation
1. Choline sulfate sulfohydrolase (rxn00756_c0), EC 3.1.6.6
   H2O + Choline sulfate → Sulfate + H+ + Choline  (cytosol)
   Genes: A7318_RS27550

TCA cycle VII (acetate-producers)
1. FAD-dependent malate dehydrogenase (rxn08900_c0), EC 1.1.5.4, 1.1.99.16
   L-Malate + Ubiquinone-8 → Oxaloacetate + Ubiquinol-8  (cytosol)
   Genes: A7318_RS03895 and A7318_RS07095

Taurine and hypotaurine metabolism
1. acetyl-CoA:phosphate acetyltransferase (rxn00173_c0), EC 2.3.1.8
   Phosphate + Acetyl-CoA ⇌ CoA + Acetylphosphate  (cytosol)
   Genes: A7318_RS02710
2. Taurine, 2-oxoglutarate:O2 oxidoreductase (sulfite-forming) (rxn03630_c0), EC 1.14.11.17
   O2 + 2-Oxoglutarate + Taurine → CO2 + Succinate + Sulfite + Aminoacetaldehyde  (cytosol)
   Genes: A7318_RS00535 and A7318_RS00380

Dioxin degradation
1. salicylate,NADH:oxygen oxidoreductase (1-hydroxylating, decarboxylating) (rxn00589_c0), EC 1.14.13.1
   NADH + O2 + 2 H+ + SALC → H2O + NAD + CO2 + Catechol  (cytosol)
   Genes: A7318_RS13850 and A7318_RS11835

Oxidoreduction of electron transfer metabolites
1. NADH dehydrogenase (ubiquinone-8 & 3.5 protons) (rxn10122_c0), EC 1.6.5.3
   NADH [cytosol] + 4.5 H+ [cytosol] + Ubiquinone-8 [cytosol] ⇌ NAD [cytosol] + 3.5 H+ [extracellular space] + Ubiquinol-8 [cytosol]
   Genes: A7318_RS15425 and A7318_RS15435 and A7318_RS15475 and A7318_RS15460 and A7318_RS15465 and A7318_RS15445 and A7318_RS15430 and A7318_RS15420 and A7318_RS15415 and A7318_RS15455 and A7318_RS15450 and A7318_RS15440 and A7318_RS15470

rubber biosynthesis
1. Farnesyl diphosphate:Isopentenyl diphosphate farnesyl cistransferase (rxn03843_c0), EC 2.5.1.-
   Isopentenyldiphosphate + Farnesyldiphosphate → PPi + H+ + trans,trans,cis-Geranylgeranyl diphosphate  (cytosol)
   Genes: A7318_RS05595

Alanine and Aspartate Metabolism
1. D-Amino acid dehydrogenase (rxn08291_c0), EC 1.4.99.1
   H2O + FAD + H+ + D-Alanine ⇌ NH3 + Pyruvate + FADH2  (cytosol)
   Genes: A7318_RS26560 and A7318_RS25375

heterolactic fermentation
1. rxn11040 (rxn11040_c0), EC 1.1.1.343, 1.1.1.44
   NAD + 6-Phospho-D-gluconate ⇌ NADH + CO2 + D-Ribulose5-phosphate  (cytosol)
   Genes: A7318_RS11075

ATP biosynthesis
1. F(1)-ATPase (rxn10042_c0), EC 3.6.3.14, 7.1.2.2
   ADP [cytosol] + Phosphate [cytosol] + 4 H+ [extracellular space] ⇌ H2O [cytosol] + ATP [cytosol] + 3 H+ [cytosol]
   Genes: A7318_RS27335 and A7318_RS27325 and A7318_RS27340 and A7318_RS27320 and A7318_RS27330

adenosylcobalamin biosynthesis II (aerobic)
1. S-adenosyl-L-methionine:uroporphyrinogen-III C-methyltransferase (rxn05005_c0), EC 2.1.1.107
   S-Adenosyl-L-methionine + UroporphyrinogenIII ⇌ S-Adenosyl-homocysteine + H+ + Precorrin 1  (cytosol)
   Genes: A7318_RS15590 and A7318_RS19775
2. S-adenosyl-L-methionine:precorrin-1 C-methyltransferase (rxn05006_c0), EC 2.1.1.107
   S-Adenosyl-L-methionine + Precorrin 1 ⇌ S-Adenosyl-homocysteine + Precorrin 2  (cytosol)
   Genes: A7318_RS15590 and A7318_RS19775

D-Alanine metabolism
1. alanine racemase (rxn00283_c0), EC 5.1.1.1
   L-Alanine ⇌ D-Alanine  (cytosol)
   Genes: A7318_RS26550
2. D-AlanineD-Alanine ligase (ADP-forming) (rxn00851_c0), EC 6.3.2.4
   ATP + 2 D-Alanine → ADP + Phosphate + H+ + Ala-Ala  (cytosol)

Butanoate metabolism
1. Acetoacetate:CoA ligase (AMP-forming) (rxn00988_c0), EC 6.2.1.16
   ATP + CoA + Acetoacetate → PPi + AMP + H+ + Acetoacetyl-CoA  (cytosol)
   Genes: (A7318_RS18435 and A7318_RS11370) or (A7318_RS16830 and A7318_RS10595 and A7318_RS08200 and A7318_RS18435 and A7318_RS21060 and A7318_RS18675 and A7318_RS10605 and A7318_RS14595 and A7318_RS21065 and A7318_RS10600)

superpathway of methylglyoxal degradation
1. D-lactate dehydrogenase (rxn08783_c0), EC 1.1.-.-, 1.1.2.4, 1.1.5.-
   D-Lactate + Ubiquinone-8 → Pyruvate + Ubiquinol-8  (cytosol)
   Genes: A7318_RS15680

aerobic respiration I (cytochrome c)
1. dihydronicotinamide adenine dinucleotide-coenzyme Q reductase (rxn08975_c0), EC 1.6.5.2, 1.6.5.3, 1.6.5.9
   NADH + H+ + Ubiquinone-8 → NAD + Ubiquinol-8  (cytosol)
   Genes: A7318_RS03290
2. fumarate reductase complex (i.e. FRD, involved in anaerobic respiration, repressed in aerobic respiration) (rxn09272_c0), EC 1.3.5.1, 1.3.99.1
   Succinate + Ubiquinone-8 ⇌ Fumarate + Ubiquinol-8  (cytosol)
   Genes: A7318_RS08070 or (A7318_RS08060 and A7318_RS08065) or (A7318_RS08075 and A7318_RS08070)

enterobacterial common antigen biosynthesis
1. UDP-N-acetyl-D-glucosamine:undecaprenyl-phosphate N-acetyl-D-glucosamine phosphotransferase (rxn08040_c0), EC 2.7.8.33
   UDP-N-acetylglucosamine + Undecaprenylphosphate ⇌ UMP + Undecaprenyl diphospho N-acetyl-glucosamine  (cytosol)
   Genes: A7318_RS07365

Selenocompound metabolism
1. ATP:selenide, water phosphotransferase (rxn02569_c0), EC 2.7.9.3
   H2O + ATP + Selenide ⇌ Phosphate + AMP + 2 H+ + Selenophosphate  (cytosol)
   Genes: A7318_RS09540

pyruvate to cytochrome bo oxidase electron transfer
1. pyruvic (cytochrome b1) dehydrogenase (rxn09167_c0), EC 1.2.2.2, 1.2.5.1
   H2O + Pyruvate + Ubiquinone-8 → CO2 + Acetate + Ubiquinol-8  (cytosol)
   Genes: A7318_RS11245

long-chain fatty acid activation
1. acyl-coenzyme A ligase (rxn09449_c0), EC 6.2.1.3
   ATP + CoA + ocdca → PPi + AMP + H+ + strcoa  (cytosol)
   Genes: A7318_RS10600 and A7318_RS10595 and A7318_RS18435 and A7318_RS21060 and A7318_RS18675 and A7318_RS10605 and A7318_RS14595 and A7318_RS21065 and A7318_RS08200
2. acyl-coenzyme A ligase (rxn05736_c0), EC 6.2.1.3
   ATP + CoA + Myristic acid → PPi + AMP + H+ + Myristoyl-CoA  (cytosol)
   Genes: A7318_RS10600 and A7318_RS10595 and A7318_RS18435 and A7318_RS21060 and A7318_RS18675 and A7318_RS10605 and A7318_RS14595 and A7318_RS21065 and A7318_RS08200

L-valine degradation I
1. isobutyryl-CoA dehydrogenase (rxn01924_c0), EC 1.3.8.-
   FADH2 + Methacrylyl-CoA → FAD + H+ + Isobutyryl-CoA  (cytosol)
   Genes: A7318_RS12065 and A7318_RS13310

Valine, leucine, and isoleucine metabolism
1. 3-Hydroxy-2-methylpropanoate:NAD+ oxidoreductase (rxn01480_c0), EC 1.1.1.31
   NAD + 3-Hydroxyisobutyrate ⇌ NADH + H+ + 3-Oxo-2-methylpropanoate  (cytosol)
   Genes: A7318_RS21340 or (A7318_RS06920 and A7318_RS20170 and A7318_RS25100)

Carbon fixation pathways in prokaryotes
1. Succinate:(acceptor) oxidoreductase (rxn00288_c0), EC 1.3.99.1
   Fumarate + FADH2 → FAD + Succinate + H+  (cytosol)
   Genes: A7318_RS08060 or A7318_RS08065 or (A7318_RS08075 and A7318_RS08070)

superpathway of cytosolic glycolysis (plants), pyruvate dehydrogenase and TCA cycle
1. 2-Oxoglutarate dehydrogenase complex (rxn08094_c0), EC 1.2.1.M9, 1.2.4.2, 1.8.1.4
   NAD + CoA + 2-Oxoglutarate ⇌ NADH + CO2 + Succinyl-CoA  (cytosol)
   Genes: A7318_RS08080 or A7318_RS08090 or A7318_RS08085

Channel-type facilitator
1. potassium transport out via proton antiport (rxn05596_c0), EC 2.A.37.-.-
   H+ [extracellular space] + K+ [cytosol] ⇌ H+ [cytosol] + K+ [extracellular space]
   Genes: A7318_RS21195 or A7318_RS27490

Styrene degradation
1. AMID5 (rxn03839_c0), EC 3.5.1.4
   H2O + Acrylamide → NH3 + Acrylate  (cytosol)
   Genes: A7318_RS24765 and A7318_RS22070 and A7318_RS04835 and A7318_RS09715 and A7318_RS10495

Inositol Metabolism
1. rxn03931 (rxn03931_c0), EC 3.7.1.-
   H2O + DKDI → H+ + DKH  (cytosol)
   Genes: A7318_RS11610

Nucleotide Metabolism
1. adenylate kinase (Inorganic triphosphate) (rxn10052_c0)
   AMP + Triphosphate ⇌ ADP + PPi  (cytosol)
   Genes: A7318_RS05430

arsenic detoxification (mammals)
1. arsenite transporter via uniport (rxn05507_c0)
   Arsenite [cytosol] ⇌ Arsenite [extracellular space]
   Genes: A7318_RS13000

superpathway of histidine, purine, and pyrimidine biosynthesis
1. (S)-dihydroorotate:quinone oxidoreductase (rxn08335_c0), EC 1.3.3.1, 1.3.5.2
   S-Dihydroorotate + Ubiquinone-8 → Orotate + Ubiquinol-8  (cytosol)
   Genes: A7318_RS19735

Respiration
1. Ferredoxin:NADP+ oxidoreductase (rxn05937_c0), EC 1.18.1.2
   NADP + H+ + Reducedferredoxin ⇌ NADPH + Oxidizedferredoxin  (cytosol)
   Genes: A7318_RS23365 and A7318_RS05225

Alternate Carbon
1. S-adenosyl-L-methionine:(E)-prop-1-ene-1,2,3-tricarboxylate 2'-O-methyltransferase (rxn04016_c0), EC 2.1.1.144
   S-Adenosyl-L-methionine + trans-Aconitate ⇌ S-Adenosyl-homocysteine + (E)-3-(Methoxycarbonyl)pent-2-enedioate  (cytosol)
   Genes: A7318_RS23825

superpathway of purine nucleotides de novo biosynthesis II
1. glycinamide ribonucleotide transformylase (rxn04783_c0), EC 2.1.2.-
   ATP + Formate + GAR → ADP + Phosphate + H+ + N-Formyl-GAR  (cytosol)
   Genes: A7318_RS22215

pentose phosphate pathway (oxidative branch) I
1. D-glucose-6-phosphate:NADP+ 1-oxidoreductase (rxn00604_c0), EC 1.1.1.363, 1.1.1.49
   NADP + D-glucose-6-phosphate ⇌ NADPH + H+ + 6-phospho-D-glucono-1-5-lactone  (cytosol)
   Genes: A7318_RS11070 and A7318_RS21105

Fatty acid activation
1. fatty-acid--CoA ligase (octadecenoate) (rxn09448_c0)
   ATP + CoA + octadecenoate → PPi + AMP + Octadecenoyl-CoA  (cytosol)
   Genes: A7318_RS10595 and A7318_RS08200 and A7318_RS18435 and A7318_RS21060 and A7318_RS18675 and A7318_RS10605 and A7318_RS14595 and A7318_RS21065 and A7318_RS10600

Alternate Carbon Metabolism
1. Amylomaltase (maltohexaose) (rxn08129_c0), EC 2.4.1.25
   Maltose + Maltohexaose ⇌ D-Glucose + Maltoheptaose  (cytosol)
   Genes: A7318_RS12495

Lipids
1. b-ketoacyl synthetase (n-C14:0) (rxn05744_c0)
   12 NADPH + Acetyl-CoA + 17 H+ + 6 Malonyl-CoA → 5 H2O + 12 NADP + 7 CoA + 6 CO2 + Myristic acid  (cytosol)

Threonine and Lysine Metabolism
1. diaminopimelate dehydrogenase (rxn10484_c0)
   NADPH + NH3 + 2 H+ + tetrahydrodipicolinate → NADP + meso-2,6-Diaminopimelate  (cytosol)

L-lysine biosynthesis I
1. L-Aspartate-4-semialdehyde hydro-lyase (adding pyruvate and cyclizing) (rxn01644_c0), EC 4.2.1.52
   Pyruvate + L-Aspartate4-semialdehyde → 2 H2O + H+ + Dihydrodipicolinate  (cytosol)

Teichoic acid biosynthesis
1. trans-hexaprenyltranstransferase (rxn03891_c0), EC 2.5.1.-, 2.5.1.30
   Isopentenyldiphosphate + all-trans-Hexaprenyl diphosphate → PPi + H+ + all-trans-Heptaprenyl diphosphate  (cytosol)

Fatty acid synthesis
1. b-ketoacyl synthetase (n-C18:1) (rxn10030_c0)
   15 NADPH + Acetyl-CoA + 22 H+ + 8 Malonyl-CoA → 7 H2O + 15 NADP + 9 CoA + 8 CO2 + octadecenoate  (cytosol)